L-methionine biosynthesis via de novo pathway in Peptostreptococcus stomatis DSM 17678

Class: Amino-acid biosynthesis. Proteins placed by automatic annotation (unreviewed entries).

Sub-pathway: L-homoserine from L-aspartate
Step 1 of 3: aspartate kinase (EC 2.7.2.4). Genes: HMPREF0634_0780 (E0E129), HMPREF0634_0195 (E0E1Q8)
  L-aspartate + ATP = 4-phospho-L-aspartate + ADP [RHEA:23776]
Step 2 of 3: aspartate-semialdehyde dehydrogenase (EC 1.2.1.11). Genes: asd (HMPREF0634_0784, E0E133), asd (HMPREF0634_0194, E0E1Q7)
  L-aspartate 4-semialdehyde + phosphate + NADP(+) = 4-phospho-L-aspartate + NADPH + H(+) [RHEA:24284]
Step 3 of 3: homoserine dehydrogenase (EC 1.1.1.3). Genes: HMPREF0634_0783 (E0E132)
  L-homoserine + NADP(+) = L-aspartate 4-semialdehyde + NADPH + H(+) [RHEA:15761]
